MapMan bin: Chromatin organisation > histone chaperone activities > CAF1 histone chaperone complex > component CAF1c/MSI
Species: Fragaria vesca
Database: MapMan bin assignment (PLAZA 5.0)
Identifier: 12.2.1.3
Parent bin: Chromatin organisation > histone chaperone activities > CAF1 histone chaperone complex

Genes assigned to this bin (4):
FvH4_6g33340, FvH4_7g08380, FvH4_1g07500, FvH4_2g01180
